MapMan bin: DNA damage response > nucleotide excision repair (NER) > multi-functional TFIIh complex
Species: Lupinus albus
Database: MapMan bin assignment (PLAZA 5.0)
Identifier: 14.6.3
Parent bin: DNA damage response > nucleotide excision repair (NER)
Child terms with annotated genes: DNA damage response > nucleotide excision repair (NER) > multi-functional TFIIh complex > CAK kinase module (6); DNA damage response > nucleotide excision repair (NER) > multi-functional TFIIh complex > core module (11)

DNA damage response > nucleotide excision repair (NER) > multi-functional TFIIh complex > CAK kinase module (6):
Lalb_Chr14g0370801, Lalb_Chr16g0380631, Lalb_Chr24g0398001, Lalb_Chr02g0155631, Lalb_Chr05g0215351, Lalb_Chr22g0353311

DNA damage response > nucleotide excision repair (NER) > multi-functional TFIIh complex > core module (11):
Lalb_Chr18g0049811, Lalb_Chr16g0383691, Lalb_Chr05g0222151, Lalb_Chr23g0270981, Lalb_Chr05g0224631, Lalb_Chr16g0390181, Lalb_Chr06g0169751, Lalb_Chr14g0365721, Lalb_Chr01g0009611, Lalb_Chr06g0169761, Lalb_Chr22g0357551
